# Selenocompound metabolism - Citrobacter tructae
KEGG pathway citz00450
Organism: Citrobacter tructae (Prokaryotes > Bacteria > Enterobacteria > Citrobacter)
Genes are placed on KEGG's reference pathway by orthology. The organism may not use every step.
Only part of this genome's gene assignments is listed here.
Class: Metabolism > Metabolism of other amino acids

## Reactions
* L-Selenocysteine => L-Alanine + Hydrogen selenide. L-Selenocysteine + Reduced acceptor <=> Hydrogen selenide + L-Alanine + Acceptor (R03599, EC 4.4.1.16). Catalysed by cysteine desulfurase / selenocysteine lyase: sufS (E4Z61_04060).
* Hydrogen selenide => Selenophosphoric acid. ATP + Hydrogen selenide + H2O <=> AMP + Selenophosphoric acid + Orthophosphate (R03595, EC 2.7.9.3). Catalysed by selenide, water dikinase: selD (E4Z61_03615).
* L-Seryl-tRNA(Sec) + Selenophosphoric acid => L-Selenocysteinyl-tRNA(Sec). L-Seryl-tRNA(Sec) + Selenophosphoric acid <=> L-Selenocysteinyl-tRNA(Sec) + Orthophosphate (R08219, EC 2.9.1.1). Catalysed by L-seryl-tRNA(Ser) seleniumtransferase: E4Z61_14265, E4Z61_17755.
* Selenate => Adenylyl selenate. ATP + Selenate <=> Diphosphate + Adenylyl selenate (R04929, EC 2.7.7.4). Catalysed by sulfate adenylyltransferase subunit 1: cysN (E4Z61_21705); sulfate adenylyltransferase subunit 2: cysD (E4Z61_21700).
* L-Selenocysteine => L-Selenocystathionine. O-Phosphorylhomoserine + L-Selenocysteine <=> L-Selenocystathionine + Orthophosphate (R04944, EC 2.5.1.48). Catalysed by cystathionine gamma-synthase: metB (E4Z61_16015).
* L-Selenocystathionine => Selenohomocysteine. L-Selenocystathionine + H2O <=> Selenohomocysteine + Ammonia + Pyruvate (R04941, EC 4.4.1.13). Catalysed by cysteine-S-conjugate beta-lyase: metC (E4Z61_13875), metC (E4Z61_20610); cysteine-S-conjugate beta-lyase: E4Z61_04600, E4Z61_08720, E4Z61_22395.
* Selenohomocysteine => L-Selenomethionine. Selenohomocysteine + 5-Methyltetrahydropteroyltri-L-glutamate <=> L-Selenomethionine + Tetrahydropteroyltri-L-glutamate (R09365, EC 2.1.1.13, 2.1.1.14). Catalysed by 5-methyltetrahydrofolate--homocysteine methyltransferase: metH (E4Z61_15610); 5-methyltetrahydropteroyltriglutamate--homocysteine methyltransferase: metE (E4Z61_16570).
* L-Selenomethionine => Methaneselenol. L-Selenomethionine + H2O <=> Methaneselenol + Ammonia + 2-Oxobutanoate (R04770, EC 4.4.1.11). Catalysed by methionine-gamma-lyase: megL (E4Z61_18045).
* L-Selenomethionine => Selenomethionyl-tRNA(Met). ATP + L-Selenomethionine + tRNA(Met) <=> AMP + Diphosphate + Selenomethionyl-tRNA(Met) (R04773, EC 6.1.1.10). Catalysed by methionyl-tRNA synthetase: metG (E4Z61_02120).
* L-Selenocysteine => L-Selenocystathionine. O-Succinyl-L-homoserine + L-Selenocysteine <=> L-Selenocystathionine + Succinate (R04946, EC 2.5.1.48). Catalysed by cystathionine gamma-synthase: metB.
* Selenate => Selenite. Selenite + H2O + Ferricytochrome c <=> Selenate + Ferrocytochrome c (R07229, EC 1.97.1.9). Catalysed by Tat-targeted selenate reductase subunit YnfE: E4Z61_04780.
* Selenite => Hydrogen selenide. Hydrogen selenide + 3 NADP+ + 3 H2O <=> Selenite + 3 NADPH + 5 H+ (R03596, EC 1.8.1.9). Catalysed by thioredoxin reductase (NADPH): trxB (E4Z61_09355).
* Methylselenic acid => Methaneselenol. 2 NADPH + 2 H+ + Methylselenic acid <=> 2 NADP+ + 2 H2O + Methaneselenol (R09372, EC 1.8.1.9). Catalysed by thioredoxin reductase (NADPH): trxB.
